L-proline degradation into L-glutamate in Trinickia fusca

Class: Amino-acid degradation. Proteins placed by automatic annotation (unreviewed entries).

Sub-pathway: L-glutamate from L-proline
Step 2 of 2: L-glutamate gamma-semialdehyde dehydrogenase (EC 1.2.1.88); proline dehydrogenase (EC 1.5.5.2). Genes: D7S89_19545 (A0A494X4N1)
  L-glutamate 5-semialdehyde + NAD(+) + H2O = L-glutamate + NADH + 2 H(+) [RHEA:30235]
  L-proline + a quinone = (S)-1-pyrroline-5-carboxylate + a quinol + H(+) [RHEA:23784]
